L-glutamate biosynthesis via GLT pathway in Gossypium armourianum

Class: Amino-acid biosynthesis. Proteins placed by automatic annotation (unreviewed entries).

Sub-pathway: L-glutamate from 2-oxoglutarate and L-glutamine (NAD(+) route)
Step 1 of 1: glutamate synthase (NADH) (EC 1.4.1.14). Genes: Goarm_007602 (A0A7J9JMC8)
  2 L-glutamate + NAD(+) = L-glutamine + 2-oxoglutarate + NADH + H(+) [RHEA:13753]
